Organism: Solanum tuberosum
Source: MapMan bin assignment (Mercator4 v7, UniTato)

Genes assigned to this bin (1):
- Soltu.DM.04G005210

MapMan bin: Coenzyme metabolism > FMN/FAD biosynthesis > FAD synthetase *(RibF)
Identifier: 7.10.11
Parent bin: Coenzyme metabolism > FMN/FAD biosynthesis
